# RNA biosynthesis > RNA polymerase III-dependent transcription > TFIIIf transcription factor heterodimer

Organism: Solanum lycopersicum
Source: MapMan bin assignment (PLAZA 5.0)

RNA biosynthesis > RNA polymerase III-dependent transcription > TFIIIf transcription factor heterodimer > small subunit (2):
LOC101252245, LOC101256904

RNA biosynthesis > RNA polymerase III-dependent transcription > TFIIIf transcription factor heterodimer > large subunit (2):
LOC101251183, LOC101254492

Identifier: 15.4.6
Parent bin: RNA biosynthesis > RNA polymerase III-dependent transcription
Child terms with annotated genes: RNA biosynthesis > RNA polymerase III-dependent transcription > TFIIIf transcription factor heterodimer > small subunit (2); RNA biosynthesis > RNA polymerase III-dependent transcription > TFIIIf transcription factor heterodimer > large subunit (2)
